# Chromatin organisation > nucleosome remodeling > other chromatin remodeling activities > Rad5/16-like group > chromatin remodeling factor (Rad5-like)

Organism: Medicago truncatula
Source: MapMan bin assignment (PLAZA 5.0)

Genes assigned to this bin (1):
- Medtr4g049500

Identifier: 12.4.8.3.2
Parent bin: Chromatin organisation > nucleosome remodeling > other chromatin remodeling activities > Rad5/16-like group
